# Rickettsia rickettsii Sao Paulo

Carbohydrate-active enzymes of this genome, by CAZy family (locus or protein name [GenBank protein]).
Taxonomy ID: 783
Lineage: cellular organisms; Bacteria; Pseudomonadati; Pseudomonadota; Alphaproteobacteria; Rickettsiales; Rickettsiaceae; Rickettsieae; Rickettsia; spotted fever group
Glycoside Hydrolases (GH) in 4 proteins; GlycosylTransferases (GT) in 12 proteins; Carbohydrate Esterases (CE) in 1 proteins; Auxiliary Activitys (AA) in 1 proteins

GH3 (1): NDY48_05655 (NagZ) [USD86524.1]
GH23 (1): NDY48_02940 [USD87283.1]
GH24 (1): NDY48_06660 (fragment) [USD86706.1]
GHnc (1): NDY48_04115 [USD86261.1]
GT2 (3): NDY48_03340 [USD87351.1]; NDY48_04990 (fragment) [USD86414.1]; NDY48_01520 [USD87041.1]
GT2+GT2 (1): NDY48_02445 [USD87196.1]
GT4 (2): NDY48_02465 [USD87200.1]; NDY48_03100 [USD87308.1]
GT19 (1): NDY48_02295 (LpxB) [USD87171.1]
GT28 (1): NDY48_03025 (MurG) [USD87297.1]
GT30 (1): NDY48_00640 (WaaA) [USD86884.1]
GT51 (1): NDY48_06360 [USD86651.1]
GT119 (2): NDY48_01980 (RodA) [USD87118.1]; NDY48_03020 (FtsW) [USD87296.1]
CE11 (1): NDY48_01780 (LpxC) [USD87377.1]
AA10 (1): NDY48_04975 (fragment) [USD87423.1]